Organism: Cellulosimicrobium cellulans F16. Proteins placed by automatic annotation (unreviewed entries).

Member. Genes: M768_20290 (A0A0M0F5T2)
  a CDP-1,2-diacyl-sn-glycerol + 1D-myo-inositol 3-phosphate = a 1,2-diacyl-sn-glycero-3-phospho-(1D-myo-inositol-3-phosphate) + CMP + H(+) [RHEA:60504]
  1,2-di-(9Z-octadecenoyl)-sn-glycero-3-cytidine-5'-diphosphate + 1D-myo-inositol 3-phosphate = 1,2-di-(9Z-octadecenoyl)-sn-glycero-3-phospho-(1D-myo-inositol-3-phosphate) + CMP + H(+) [RHEA:61216]

Pathway: phosphatidylinositol phosphate biosynthesis (phospholipid metabolism) in Cellulosimicrobium cellulans F16.
